Transport, Inner Membrane in Marinobacter nanhaiticus D15 8W (part 2 of 2)
Subsystem of EMBL GEMs Marinobacter nanhaiticus D15 8W, a genome-scale metabolic model of Marinobacter nanhaiticus D15 8W. It holds 161 reactions and 109 genes.
The model file names no subsystems; reactions are grouped by the subsystem or pathway that their identifiers have in BiGG, VMH, KEGG or MetaCyc, so a group may be only a fragment of its pathway.

- ATP [cytosol] + H2O [cytosol] + 1,2-dihexadec-9-enoyl-sn-glycerol 3-phosphate [cytosol] → ADP [cytosol] + H+ [cytosol] + Phosphate [cytosol] + 1,2-dihexadec-9-enoyl-sn-glycerol 3-phosphate [periplasm]. Phosphatidate transport via ABC system (n-C16:1, periplasm), encoded by WP_004580563.1 or WP_004581038.1 or WP_004583128.1.
- ATP [cytosol] + H2O [cytosol] + 1,2-dioctadecanoyl-sn-glycerol 3-phosphate [cytosol] → ADP [cytosol] + H+ [cytosol] + Phosphate [cytosol] + 1,2-dioctadecanoyl-sn-glycerol 3-phosphate [periplasm]. Phosphatidate transport via ABC system (n-C18:0, periplasm), encoded by WP_004580563.1 or WP_004581038.1 or WP_004583128.1.
- ATP [cytosol] + H2O [cytosol] + 1,2-dioctadec-11-enoyl-sn-glycerol 3-phosphate [cytosol] → ADP [cytosol] + H+ [cytosol] + Phosphate [cytosol] + 1,2-dioctadec-11-enoyl-sn-glycerol 3-phosphate [periplasm]. Phosphatidate transport via ABC system (n-C18:1, periplasm), encoded by WP_004580563.1 or WP_004581038.1 or WP_004583128.1.
- H+ [periplasm] + Phenylacetaldehyde [periplasm] ⇌ H+ [cytosol] + Phenylacetaldehyde [cytosol]. Phenylacetaldehyde reversible transport via proton symport (periplasm), no gene assigned.
- Sodium [periplasm] + Phenylacetic acid [periplasm] ⇌ Sodium [cytosol] + Phenylacetic acid [cytosol]. Phenylacetic acid transport via sodium symport MSF, no gene assigned.
- ATP [cytosol] + H2O [cytosol] + Phosphatidylethanolamine (didodecanoyl, n-C12:0) [cytosol] → ADP [cytosol] + H+ [cytosol] + Phosphate [cytosol] + Phosphatidylethanolamine (didodecanoyl, n-C12:0) [periplasm]. Phosphatidylethanolamine transport via ABC system (n-C12:0, periplasm), encoded by WP_004580563.1 or WP_004581038.1 or WP_004581973.1 or WP_004583128.1.
- ATP [cytosol] + H2O [cytosol] + Phosphatidylethanolamine (ditetradecanoyl, n-C14:0) [cytosol] → ADP [cytosol] + H+ [cytosol] + Phosphate [cytosol] + Phosphatidylethanolamine (ditetradecanoyl, n-C14:0) [periplasm]. Phosphatidylethanolamine transport via ABC system (n-C14:0, periplasm), encoded by WP_004580563.1 or WP_004581038.1 or WP_004583128.1.
- ATP [cytosol] + H2O [cytosol] + Phosphatidylethanolamine (ditetradec-7-enoyl, n-C14:1) [cytosol] → ADP [cytosol] + H+ [cytosol] + Phosphate [cytosol] + Phosphatidylethanolamine (ditetradec-7-enoyl, n-C14:1) [periplasm]. Phosphatidylethanolamine transport via ABC system (n-C14:1, periplasm), encoded by WP_004580563.1 or WP_004581038.1 or WP_004583128.1.
- ATP [cytosol] + H2O [cytosol] + Phosphatidylethanolamine (dihexadecanoyl, n-C16:0) [cytosol] → ADP [cytosol] + H+ [cytosol] + Phosphate [cytosol] + Phosphatidylethanolamine (dihexadecanoyl, n-C16:0) [periplasm]. Phosphatidylethanolamine transport via ABC system (n-C16:0, periplasm), encoded by WP_004580563.1 or WP_004581038.1 or WP_004581973.1 or WP_004583128.1.
- ATP [cytosol] + H2O [cytosol] + Phosphatidylethanolamine (dihexadec-9enoyl, n-C16:1) [cytosol] → ADP [cytosol] + H+ [cytosol] + Phosphate [cytosol] + Phosphatidylethanolamine (dihexadec-9enoyl, n-C16:1) [periplasm]. Phosphatidylethanolamine transport via ABC system (n-C16:1, periplasm), encoded by WP_004580563.1 or WP_004581038.1 or WP_004581973.1 or WP_004583128.1.
- ATP [cytosol] + H2O [cytosol] + Phosphatidylethanolamine (dioctadecanoyl, n-C18:0) [cytosol] → ADP [cytosol] + H+ [cytosol] + Phosphate [cytosol] + Phosphatidylethanolamine (dioctadecanoyl, n-C18:0) [periplasm]. Phosphatidylethanolamine transport via ABC system (n-C18:0, periplasm), encoded by WP_004580563.1 or WP_004581038.1 or WP_004581973.1 or WP_004583128.1.
- ATP [cytosol] + H2O [cytosol] + Phosphatidylethanolamine (dioctadec-11-enoyl, n-C18:1) [cytosol] → ADP [cytosol] + H+ [cytosol] + Phosphate [cytosol] + Phosphatidylethanolamine (dioctadec-11-enoyl, n-C18:1) [periplasm]. Phosphatidylethanolamine transport via ABC system (n-C18:1, periplasm), encoded by WP_004580563.1 or WP_004581038.1 or WP_004581973.1 or WP_004583128.1.
- ATP [cytosol] + H2O [cytosol] + Phosphatidylglycerol (didodecanoyl, n-C12:0) [cytosol] → ADP [cytosol] + H+ [cytosol] + Phosphate [cytosol] + Phosphatidylglycerol (didodecanoyl, n-C12:0) [periplasm]. Phosphatidylglycerol transport via ABC system (n-C12:0, periplasm), encoded by WP_004580563.1 or WP_004581038.1 or WP_004583128.1.
- ATP [cytosol] + H2O [cytosol] + Phosphatidylglycerol (ditetradecanoyl, n-C14:0) [cytosol] → ADP [cytosol] + H+ [cytosol] + Phosphate [cytosol] + Phosphatidylglycerol (ditetradecanoyl, n-C14:0) [periplasm]. Phosphatidylglycerol transport via ABC system (n-C14:0, periplasm), encoded by WP_004580563.1 or WP_004581038.1 or WP_004583128.1.
- ATP [cytosol] + H2O [cytosol] + Phosphatidylglycerol (ditetradec-7-enoyl, n-C14:1) [cytosol] → ADP [cytosol] + H+ [cytosol] + Phosphate [cytosol] + Phosphatidylglycerol (ditetradec-7-enoyl, n-C14:1) [periplasm]. Phosphatidylglycerol transport via ABC system (n-C14:1, periplasm), encoded by WP_004580563.1 or WP_004581038.1 or WP_004583128.1.
- ATP [cytosol] + H2O [cytosol] + Phosphatidylglycerol (dihexadecanoyl, n-C16:0) [cytosol] → ADP [cytosol] + H+ [cytosol] + Phosphate [cytosol] + Phosphatidylglycerol (dihexadecanoyl, n-C16:0) [periplasm]. Phosphatidylglycerol transport via ABC system (n-C16:0, periplasm), encoded by WP_004580563.1 or WP_004581038.1 or WP_004583128.1.
- ATP [cytosol] + H2O [cytosol] + Phosphatidylglycerol (dihexadec-9-enoyl, n-C16:1) [cytosol] → ADP [cytosol] + H+ [cytosol] + Phosphate [cytosol] + Phosphatidylglycerol (dihexadec-9-enoyl, n-C16:1) [periplasm]. Phosphatidylglycerol transport via ABC system (n-C16:1, periplasm), encoded by WP_004580563.1 or WP_004581038.1 or WP_004583128.1.
- ATP [cytosol] + H2O [cytosol] + Phosphatidylglycerol (dioctadecanoyl, n-C18:0) [cytosol] → ADP [cytosol] + H+ [cytosol] + Phosphate [cytosol] + Phosphatidylglycerol (dioctadecanoyl, n-C18:0) [periplasm]. Phosphatidylglycerol transport via ABC system (n-C18:0, periplasm), encoded by WP_004580563.1 or WP_004581038.1 or WP_004583128.1.
- ATP [cytosol] + H2O [cytosol] + Phosphatidylglycerol (dioctadec-11-enoyl, n-C18:1) [cytosol] → ADP [cytosol] + H+ [cytosol] + Phosphate [cytosol] + Phosphatidylglycerol (dioctadec-11-enoyl, n-C18:1) [periplasm]. Phosphatidylglycerol transport via ABC system (n-C18:1, periplasm), encoded by WP_004580563.1 or WP_004581038.1 or WP_004583128.1.
- ATP [cytosol] + H2O [cytosol] + Phosphatidylglycerophosphate (didodecanoyl, n-C12:0) [cytosol] → ADP [cytosol] + H+ [cytosol] + Phosphate [cytosol] + Phosphatidylglycerophosphate (didodecanoyl, n-C12:0) [periplasm]. Phosphatidylglycerophosphate transport via ABC system (n-C12:0, periplasm), encoded by WP_004580563.1 or WP_004581038.1 or WP_004581973.1 or WP_004583128.1.
- ATP [cytosol] + H2O [cytosol] + Phosphatidylglycerophosphate (dihexadecanoyl, n-C16:0) [cytosol] → ADP [cytosol] + H+ [cytosol] + Phosphate [cytosol] + Phosphatidylglycerophosphate (dihexadecanoyl, n-C16:0) [periplasm]. Phosphatidylglycerophosphate transport via ABC system (n-C16:0, periplasm), encoded by WP_004580563.1 or WP_004581038.1 or WP_004581973.1 or WP_004583128.1.
- ATP [cytosol] + H2O [cytosol] + Phosphatidylglycerophosphate (dihexadec-9-enoyl, n-C16:1) [cytosol] → ADP [cytosol] + H+ [cytosol] + Phosphate [cytosol] + Phosphatidylglycerophosphate (dihexadec-9-enoyl, n-C16:1) [periplasm]. Phosphatidylglycerophosphate transport via ABC system (n-C16:1, periplasm), encoded by WP_004580563.1 or WP_004581038.1 or WP_004581973.1 or WP_004583128.1.
- ATP [cytosol] + H2O [cytosol] + Phosphatidylglycerophosphate (dioctadecanoyl, n-C18:0) [cytosol] → ADP [cytosol] + H+ [cytosol] + Phosphate [cytosol] + Phosphatidylglycerophosphate (dioctadecanoyl, n-C18:0) [periplasm]. Phosphatidylglycerophosphate transport via ABC system (n-C18:0, periplasm), encoded by WP_004580563.1 or WP_004581038.1 or WP_004581973.1 or WP_004583128.1.
- ATP [cytosol] + H2O [cytosol] + Phosphatidylglycerophosphate (dioctadec-11-enoyl, n-C18:1) [cytosol] → ADP [cytosol] + H+ [cytosol] + Phosphate [cytosol] + Phosphatidylglycerophosphate (dioctadec-11-enoyl, n-C18:1) [periplasm]. Phosphatidylglycerophosphate transport via ABC system (n-C18:1, periplasm), encoded by WP_004580563.1 or WP_004581038.1 or WP_004581973.1 or WP_004583128.1.
- 3 Sodium [periplasm] + Phosphate [periplasm] → 3 Sodium [cytosol] + Phosphate [cytosol]. Phosphate transport in via three Na+ symporter (periplasm), no gene assigned.
- H+ [periplasm] + Propionate (n-C3:0) [periplasm] → H+ [cytosol] + Propionate (n-C3:0) [cytosol]. H+/Propionate symporter (periplasm), encoded by WP_004582722.1.
- Sodium [periplasm] + Propionate (n-C3:0) [periplasm] → Sodium [cytosol] + Propionate (n-C3:0) [cytosol]. Na+/Propionate symporter (periplasm), encoded by WP_004580958.1 or WP_004582722.1.
- ATP [cytosol] + H2O [cytosol] + L-Proline [periplasm] → ADP [cytosol] + H+ [cytosol] + Phosphate [cytosol] + L-Proline [cytosol]. L-proline transport via ABC system (periplasm), encoded by (WP_004579403.1 and WP_004579404.1 and WP_004579405.1) or (WP_004579822.1 and WP_004579823.1 and WP_004579824.1) or (WP_004579389.1 and WP_004579390.1 and WP_004579391.1 and WP_040882308.1).
- ATP [cytosol] + H2O [cytosol] + L-Prolinylglycine [periplasm] → ADP [cytosol] + H+ [cytosol] + Phosphate [cytosol] + L-Prolinylglycine [cytosol]. L-Prolinylglycine (Pro-Gly) transport via ABC system (periplasm), encoded by WP_004579620.1 and WP_004580089.1 and WP_004580090.1 and WP_004580092.1 and WP_004580093.1.
- Sodium [periplasm] + L-Proline [periplasm] → Sodium [cytosol] + L-Proline [cytosol]. Na+/Proline-L symporter (periplasm), encoded by WP_004580958.1 or WP_040882630.1.
- ATP [cytosol] + H2O [cytosol] + Putrescine [periplasm] → ADP [cytosol] + H+ [cytosol] + Phosphate [cytosol] + Putrescine [cytosol]. Putrescine transport via ABC system (periplasm) (EC 3.6.3.31), encoded by WP_004581206.1.
- H+ [periplasm] + Putrescine [periplasm] → H+ [cytosol] + Putrescine [cytosol]. Putrescine transport in via proton symport, encoded by WP_004580063.1.
- H+ [periplasm] + Pyruvate [periplasm] ⇌ H+ [cytosol] + Pyruvate [cytosol]. Pyruvate reversible transport via proton symport (periplasm), encoded by WP_004582722.1.
- Sodium [periplasm] + Pyruvate [periplasm] → Sodium [cytosol] + Pyruvate [cytosol]. Pyruvate transport via sodium symport, encoded by WP_004582722.1.
- ATP [cytosol] + H2O [cytosol] + D-Ribose [periplasm] → ADP [cytosol] + H+ [cytosol] + Phosphate [cytosol] + D-Ribose [cytosol]. D-ribose transport via ABC system (periplasm) (EC 3.6.3.17), encoded by WP_004580162.1.
- Spermidine [cytosol] + H+ [periplasm] → H+ [cytosol] + Spermidine [periplasm]. Spermidine transport out via proton antiport (periplasm), encoded by WP_004579684.1.
- ATP [cytosol] + H2O [cytosol] + Taurine [periplasm] → ADP [cytosol] + H+ [cytosol] + Phosphate [cytosol] + Taurine [cytosol]. Taurine transport via ABC system (periplasm) (EC 3.6.3.36), encoded by WP_004582365.1 and WP_004583074.1 and WP_004583075.1.
- Toluene [periplasm] ⇌ Toluene [cytosol]. Toluene transport via diffusion, no gene assigned.
- Urea [periplasm] ⇌ Urea [cytosol]. Urea transport via facilitate diffusion (periplasm), no gene assigned.
- ATP [cytosol] + H2O [cytosol] + L-Valine [periplasm] → ADP [cytosol] + H+ [cytosol] + Phosphate [cytosol] + L-Valine [cytosol]. L-valine transport via ABC system (periplasm), encoded by (WP_004579389.1 and WP_004579390.1 and WP_004579391.1 and WP_040882308.1) or (WP_004579375.1 and WP_004579376.1 and WP_004579377.1 and WP_004579378.1 and WP_004579379.1) or (WP_004580437.1 and WP_004580438.1 and WP_004580439.1 and WP_004580440.1 and WP_004580441.1).
- H+ [periplasm] + Xanthine [periplasm] → H+ [cytosol] + Xanthine [cytosol]. Xanthine transport in via proton symport (periplasm), encoded by WP_004581271.1.
- Xanthine [periplasm] ⇌ Xanthine [cytosol]. Xanthine reversible transport (periplasm), no gene assigned.
- ATP [cytosol] + H2O [cytosol] + L-Arabinose [periplasm] → ADP [cytosol] + L-Arabinose [cytosol] + H+ [cytosol] + Phosphate [cytosol]. L-arabinose transport via ABC system (periplasm) (EC 3.6.3.17), encoded by WP_004582183.1 and WP_004582184.1 and WP_004582185.1.
- L-Arabinose [cytosol] + H+ [periplasm] → H+ [cytosol] + L-Arabinose [periplasm]. L-arabinose transport via proton antiport (periplasm), encoded by WP_004581201.1 or WP_040883287.1.
- ATP [cytosol] + H2O [cytosol] + L-Arginine [periplasm] → ADP [cytosol] + L-Arginine [cytosol] + H+ [cytosol] + Phosphate [cytosol]. L-arginine transport via ABC system (periplasm) (EC 3.6.3.21), encoded by (WP_004581227.1 and WP_004581228.1) or (WP_004579389.1 and WP_004579390.1 and WP_004579391.1 and WP_040882308.1) or (WP_004580469.1 and WP_004580470.1 and WP_004580471.1 and WP_004580472.1).
- Ornithine [cytosol] + L-Arginine [periplasm] ⇌ L-Arginine [cytosol] + Ornithine [periplasm]. Arginine/ornithine antiporter (periplasm), encoded by WP_004582161.1.
- L-Arginine [cytosol] + H+ [periplasm] → H+ [cytosol] + L-Arginine [periplasm]. L-arginine transport out via proton antiport (cytoplasm to periplasm), encoded by WP_004581379.1.
- ATP [cytosol] + H2O [cytosol] + Ornithine [periplasm] → ADP [cytosol] + H+ [cytosol] + Ornithine [cytosol] + Phosphate [cytosol]. Ornithine transport via ABC system (periplasm) (EC 3.6.3.21), encoded by WP_004580469.1 and WP_004580470.1 and WP_004580471.1 and WP_004580472.1.
- H+ [periplasm] + Arsenate [periplasm] ⇌ Arsenate [cytosol] + H+ [cytosol]. Arsenate reversible transport via symport (periplasm), no gene assigned.
- Arsenate [cytosol] + Sodium [periplasm] → Sodium [cytosol] + Arsenate [periplasm]. Arsenate transporter via sodium antiport (periplasm), encoded by WP_004579720.1.
- Cadmium [cytosol] + H+ [periplasm] + Potassium [periplasm] → H+ [cytosol] + Potassium [cytosol] + Cadmium [periplasm]. Cadmium (Cd+2) transport out via proton antiport (periplasm), encoded by (WP_004581692.1 and WP_004581704.1 and WP_004581705.1 and WP_004581706.1) or (WP_004581704.1 and WP_004581705.1 and WP_004581706.1 and WP_004582623.1).
- Potassium [cytosol] + Ammonium [periplasm] → Ammonium [cytosol] + Potassium [periplasm]. Ammonium transport out via K+ antiport (periplasm), encoded by WP_040882612.1.
- Co2+ [cytosol] + H+ [periplasm] + Potassium [periplasm] → H+ [cytosol] + Potassium [cytosol] + Co2+ [periplasm]. Cobalt transport out via proton antiporter (periplasm), encoded by (WP_004581692.1 and WP_004581704.1 and WP_004581705.1 and WP_004581706.1) or (WP_004581704.1 and WP_004581705.1 and WP_004581706.1 and WP_004582623.1).
- Fe2+ [cytosol] + H+ [periplasm] + Potassium [periplasm] → H+ [cytosol] + Potassium [cytosol] + Fe2+ [periplasm]. Iron(II) transport out via antiport (periplasm), encoded by (WP_004581692.1 and WP_004581704.1 and WP_004581705.1 and WP_004581706.1) or (WP_004581704.1 and WP_004581705.1 and WP_004581706.1 and WP_004582623.1).
- Nickel [cytosol] + H+ [periplasm] + Potassium [periplasm] → H+ [cytosol] + Potassium [cytosol] + Nickel [periplasm]. Nickel transport out via antiport (periplasm), encoded by (WP_004581692.1 and WP_004581704.1 and WP_004581705.1 and WP_004581706.1) or (WP_004581704.1 and WP_004581705.1 and WP_004581706.1 and WP_004582623.1).
- Zinc [cytosol] + H+ [periplasm] + Potassium [periplasm] → H+ [cytosol] + Potassium [cytosol] + Zinc [periplasm]. Zinc transport out via antiport (periplasm), encoded by (WP_004581692.1 and WP_004581704.1 and WP_004581705.1 and WP_004581706.1) or (WP_004581704.1 and WP_004581705.1 and WP_004581706.1 and WP_004582623.1).
- ATP [cytosol] + L-Cysteine [cytosol] + H2O [cytosol] → ADP [cytosol] + H+ [cytosol] + Phosphate [cytosol] + L-Cysteine [periplasm]. L-cysteine export via ABC system (cytoplasm to periplasm) (EC 3.6.3.21), encoded by WP_004582338.1 and WP_081614621.1.
- ATP [cytosol] + H2O [cytosol] + L-Cysteine [periplasm] → ADP [cytosol] + L-Cysteine [cytosol] + H+ [cytosol] + Phosphate [cytosol]. L-cysteine uptake via ABC system (periplasm) (EC 3.6.3.21), encoded by WP_004583102.1 and WP_004583103.1 and WP_004583104.1.
- ATP [cytosol] + H2O [cytosol] + D Arabinose [periplasm] → ADP [cytosol] + H+ [cytosol] + Phosphate [cytosol] + D Arabinose [cytosol]. D-arabinose transport via ABC system (periplasm), encoded by (WP_004582183.1 and WP_004582184.1 and WP_004582185.1) or (WP_004582183.1 and WP_004582185.1 and WP_081614606.1).
- H+ [periplasm] + D Arabinose [cytosol] → H+ [cytosol] + D Arabinose [periplasm]. D-arabinose transport via proton antiport (periplasm), encoded by WP_004579435.1 or WP_004581201.1 or WP_040883287.1.
- ATP [cytosol] + Reduced glutathione [cytosol] + H2O [cytosol] → ADP [cytosol] + H+ [cytosol] + Phosphate [cytosol] + Reduced glutathione [periplasm]. Glutathione export via ABC system (cytoplasm to periplasm), encoded by WP_004582338.1 and WP_081614621.1.
- ATP [cytosol] + H2O [cytosol] + Reduced glutathione [periplasm] → ADP [cytosol] + Reduced glutathione [cytosol] + H+ [cytosol] + Phosphate [cytosol]. Reduced glutathione via ABC system (periplasm), encoded by (WP_004578731.1 and WP_004578732.1 and WP_004578735.1 and WP_085988662.1) or (WP_004578732.1 and WP_004578735.1 and WP_004579620.1 and WP_085988662.1).
- H+ [cytosol] + Indole [cytosol] → H+ [periplasm] + Indole [periplasm]. Indole transport via proton symport, irreversible (periplasm), encoded by WP_004579556.1 or (WP_004579555.1 and WP_004579556.1) or (WP_004579555.1 and WP_004579556.1 and WP_004580811.1).
- H+ [periplasm] + Indole [periplasm] ⇌ H+ [cytosol] + Indole [cytosol]. Indole transport via proton symport, reversible (periplasm), no gene assigned.
- Lactose [cytosol] + H+ [periplasm] → H+ [cytosol] + Lactose [periplasm]. Lactose transport via proton aniport (periplasm), encoded by WP_004581201.1 or WP_040883287.1.
- H+ [periplasm] + Lactose [periplasm] ⇌ H+ [cytosol] + Lactose [cytosol]. Lactose transport via proton symport (periplasm), no gene assigned.
- ATP [cytosol] + H2O [cytosol] + L-Lysine [periplasm] → ADP [cytosol] + H+ [cytosol] + L-Lysine [cytosol] + Phosphate [cytosol]. L-lysine transport via ABC system (periplasm) (EC 3.6.3.21), encoded by (WP_004581227.1 and WP_004581228.1) or (WP_004580469.1 and WP_004580470.1 and WP_004580471.1 and WP_004580472.1).
- L-Lysine [cytosol] + H+ [periplasm] → H+ [cytosol] + L-Lysine [periplasm]. L-lysine transport out via proton antiport (cytoplasm to periplasm), encoded by WP_004580051.1 or WP_004581379.1.
- H+ [periplasm] + Melibiose [periplasm] → H+ [cytosol] + Melibiose [cytosol]. Melibiose transport in via symport (periplasm), no gene assigned.
- Melibiose [cytosol] + H+ [periplasm] → H+ [cytosol] + Melibiose [periplasm]. Melibiose transport in via antiport (periplasm), encoded by WP_004581201.1 or WP_040883287.1.
- ATP [cytosol] + H2O [cytosol] + L-Threonine [periplasm] → ADP [cytosol] + H+ [cytosol] + Phosphate [cytosol] + L-Threonine [cytosol]. L-threonine transport via ABC system (periplasm), encoded by WP_004580437.1 and WP_004580438.1 and WP_004580439.1 and WP_004580440.1 and WP_004580441.1.
- L-Threonine [cytosol] + H+ [periplasm] → H+ [cytosol] + L-Threonine [periplasm]. L-threonine efflux transport via proton antiport (periplasm), encoded by WP_004580028.1.